Pathway: integrin mediated signaling pathway
Species: Rattus rattus
Database: Rat Genome Database Pathway Ontology annotations
Description: Integrins signal bi-directionally across the plasma membrane and provide an example of mechanotransduction. Inside-out signaling modulates their interaction with ligands to regulate cell adhesion and ECM organization. Ligand binding initiates and shapes many signaling events and links to the cytoskeleton. Via protein clustering and ECM organization integrins synergize with and/or modulate various growth factor pathways. Integrin signaling regulates multiple processes including gene expression, cell proliferation, differentiation and survival.
Identifier: PW:0000286
Parent terms: is a cell adhesion signaling pathway; is a mechanotransduction pathway
Child terms with annotated genes: altered integrin mediated signaling pathway (5)
Evidence codes: ISO sequence orthology

Genes annotated directly (45):
- Apbb1ip (amyloid beta precursor protein binding family B member 1 interacting protein): ISO PMID:18363565
- Fabp3 (fatty acid binding protein 3): ISO PMID:23719537
- Fblim1 (filamin binding LIM protein 1): ISO PMID:23860236
- Fermt1 (FERM domain containing kindlin 1): ISO PMID:23860236
- Fermt2 (FERM domain containing kindlin 2): ISO PMID:23860236
- Fermt3 (FERM domain containing kindlin 3): ISO PMID:23860236
- Flna (filamin A): ISO PMID:23719537
- Flnb (filamin B): ISO PMID:23719537
- Flnc (filamin C): ISO PMID:23719537
- Ilk (integrin linked kinase): ISO PMID:12629168; ISO PMID:16493410
- Ilkap (ILK associated serine/threonine phosphatase): ISO PMID:16493410
- Itga1 (integrin subunit alpha 1): ISO PMID:17543136
- Itga10 (integrin subunit alpha 10): ISO PMID:12297042
- Itga11 (integrin subunit alpha 11): ISO PMID:12297042
- Itga2 (integrin subunit alpha 2): ISO PMID:12941079; ISO PMID:17543136
- Itga2b (integrin subunit alpha 2b): ISO PMID:17543136
- Itga3 (integrin subunit alpha 3): ISO PMID:12297042
- Itga4 (integrin subunit alpha 4): ISO PMID:11782963; ISO PMID:17543136
- Itga5 (integrin subunit alpha 5): ISO PMID:12821041; ISO PMID:17543136
- Itga6 (integrin subunit alpha 6): ISO PMID:12297042
- Itga7 (integrin subunit alpha 7): ISO PMID:1315319; ISO PMID:17543136
- Itga9 (integrin subunit alpha 9): ISO PMID:12297042
- Itgae (integrin subunit alpha E): ISO PMID:17543136; ISO PMID:9394838
- Itgal (integrin subunit alpha L): ISO PMID:17543136
- Itgav (integrin subunit alpha V): ISO PMID:12297042; ISO PMID:12639933
- Itgb1 (integrin subunit beta 1): ISO PMID:12639933; ISO PMID:17543136
- Itgb1bp1 (integrin subunit beta 1 binding protein 1): ISO PMID:23719537; ISO PMID:23860236
- Itgb2 (integrin subunit beta 2): ISO PMID:12297042
- Itgb4 (integrin subunit beta 4): ISO PMID:17543136; ISO PMID:8026337
- Itgb5 (integrin subunit beta 5): ISO PMID:17543136
- Itgb6 (integrin subunit beta 6): ISO PMID:17543136
- Itgb7 (integrin subunit beta 7): ISO PMID:17543136; ISO PMID:9233649
- Itgb8 (integrin subunit beta 8): ISO PMID:12297042
- Krit1 (KRIT1 ankyrin repeat containing): ISO PMID:23719537
- Lims1 (LIM zinc finger domain containing 1): ISO PMID:16493410
- Lims2 (LIM zinc finger domain containing 2): ISO PMID:16493410
- Nck2 (NCK adaptor protein 2): ISO PMID:16493410
- Parva (parvin alpha): ISO PMID:16493410
- Parvb (parvin beta): ISO PMID:16493410
- Parvg (parvin gamma): ISO PMID:16493410
- Ptk2 (protein tyrosine kinase 2): ISO PMID:15108811
- Pxn (paxillin): ISO PMID:16493410
- Sharpin (SHANK associated RH domain interactor): ISO PMID:23719537; ISO PMID:23860236
- Tln1 (talin 1): ISO PMID:18363565
- Tln2 (talin 2): ISO PMID:23860236
